# Sulfur metabolism - Rubrivivax benzoatilyticus
KEGG pathway rbn00920
Organism: Rubrivivax benzoatilyticus (Prokaryotes > Bacteria > Betaproteobacteria > Rubrivivax)
Projected from a reference pathway through KEGG orthologs, so not all of it need apply to this organism.
Class: Metabolism > Energy metabolism

Cysteine biosynthesis, serine => cysteine (module M00021, complete in this genome):
Step 1: L-Serine => O-Acetyl-L-serine. L-Serine + Acetyl-CoA <=> O-Acetyl-L-serine + CoA (R00586, EC 2.3.1.30). Catalysed by serine O-acetyltransferase: RBXJA2T_12487, RBXJA2T_14998.
Step 2: O-Acetyl-L-serine + Hydrogen sulfide => L-Cysteine. O-Acetyl-L-serine + Hydrogen sulfide <=> L-Cysteine + Acetate (R00897, EC 2.5.1.47). Catalysed by cysteine synthase: RBXJA2T_14336, RBXJA2T_15003.

Assimilatory sulfate reduction, sulfate => H2S (module M00176, partly present):
Step 1: Sulfate <=> Adenylyl sulfate. ATP + Sulfate <=> Diphosphate + Adenylyl sulfate (R00529, EC 2.7.7.4). Catalysed by bifunctional enzyme CysN/CysC: RBXJA2T_11907; sulfate adenylyltransferase subunit 2: RBXJA2T_11912.
Step 2: Adenylyl sulfate => 3'-Phosphoadenylyl sulfate. ATP + Adenylyl sulfate <=> ADP + 3'-Phosphoadenylyl sulfate (R00509, EC 2.7.1.25). Catalysed by bifunctional enzyme CysN/CysC: RBXJA2T_11907.
Step 3: 3'-Phosphoadenylyl sulfate => Sulfite. Thioredoxin + 3'-Phosphoadenylyl sulfate <=> Thioredoxin disulfide + Sulfite + Adenosine 3',5'-bisphosphate (R02021, EC 1.8.4.8). Catalysed by phosphoadenosine phosphosulfate reductase: RBXJA2T_17332.
Step 4: Sulfite <=> Hydrogen sulfide. Hydrogen sulfide + 3 NADP+ + 3 H2O <=> Sulfite + 3 NADPH + 3 H+ (R00858, EC 1.8.1.2). Catalysed by sulfite reductase (NADPH) hemoprotein beta-component: RBXJA2T_17342.

Dimethylsulfoniopropionate (DMSP) degradation, demethylation pathway, DMSP => methanethiol (module M00990, partly present):
Step 1: S,S-Dimethyl-beta-propiothetin => 3-(Methylthio)propanoate. Reaction R10333. No gene is listed for this step.
Step 2: 3-(Methylthio)propanoate => 3-(Methylthio)propanoyl-CoA. ATP + 3-(Methylthio)propanoate + CoA <=> AMP + Diphosphate + 3-(Methylthio)propanoyl-CoA (R10820, EC 6.2.1.44). Catalysed by 3-(methylthio)propionyl---CoA ligase: RBXJA2T_04138, RBXJA2T_12907.
Step 3: 3-(Methylthio)propanoyl-CoA => 3-(Methylthio)acryloyl-CoA. 3-(Methylthio)propanoyl-CoA + Acceptor <=> 3-(Methylthio)acryloyl-CoA + Reduced acceptor (R11130, EC 1.3.99.41). Catalysed by 3-(methylsulfanyl)propanoyl-CoA dehydrogenase: RBXJA2T_15663, RBXJA2T_19076.
Step 4: 3-(Methylthio)acryloyl-CoA => Methanethiol + Acetaldehyde. Reaction R10936. No gene is listed for this step.

Further reactions:
- Thiosulfate => Tetrathionate. 2 Thiosulfate + 2 Ferricytochrome c <=> Tetrathionate + 2 Ferrocytochrome c (R00029, EC 1.8.2.2). Catalysed by thiosulfate dehydrogenase: RBXJA2T_19486.
- Thiosulfate => Sulfate. Thiosulfate + 5 H2O + 8 Ferricytochrome c <=> 2 Sulfate + 8 Ferrocytochrome c + 10 H+ (R10151). Catalysed by sulfur-oxidizing protein SoxY: RBXJA2T_03678; sulfur-oxidizing protein SoxZ: RBXJA2T_03673.
- Hydrogen sulfide => Sulfur. Hydrogen sulfide + 2 Ferricytochrome c <=> Sulfur + 2 Ferrocytochrome c + 2 H+ (R09499, EC 1.8.2.3). Catalysed by sulfide dehydrogenase [flavocytochrome c] flavoprotein chain: RBXJA2T_03663; cytochrome subunit of sulfide dehydrogenase: RBXJA2T_03658.
- 3'-Phosphoadenylyl sulfate => Adenylyl sulfate. 3'-Phosphoadenylyl sulfate + H2O <=> Adenylyl sulfate + Orthophosphate (R00508, EC 3.1.3.7). Catalysed by 3'(2'), 5'-bisphosphate nucleotidase: RBXJA2T_11917.
- O-Succinyl-L-homoserine + Hydrogen sulfide => Succinate + L-Homocysteine. O-Succinyl-L-homoserine + Hydrogen sulfide <=> L-Homocysteine + Succinate (R01288, EC 2.5.1.-). Catalysed by O-succinylhomoserine sulfhydrylase: RBXJA2T_00929.
- Hydrogen sulfide => Polysulfide. n Hydrogen sulfide + n Quinone <=> Polysulfide + n Hydroquinone (R10152, EC 1.8.5.4). Catalysed by sulfide:quinone oxidoreductase: RBXJA2T_17277.
- Thiosulfate => Sulfite. Thiosulfate + Cyanide ion <=> Sulfite + Thiocyanate (R01931, EC 2.8.1.1). Catalysed by thiosulfate/3-mercaptopyruvate sulfurtransferase: RBXJA2T_00565.
- L-Homoserine => O-Succinyl-L-homoserine. Succinyl-CoA + L-Homoserine <=> CoA + O-Succinyl-L-homoserine (R01777, EC 2.3.1.46). Catalysed by homoserine O-acetyltransferase/O-succinyltransferase: RBXJA2T_04753.

Other genes on the map:
- RBXJA2T_13354: sulfate ABC transporter periplasmic sulfate-binding protein [K23163]
- RBXJA2T_13349: sulfate ABC transporter inner membrane subunit CysT [K02046]
- RBXJA2T_13344: ABC type transporter [K02047]
- RBXJA2T_13339: sulfate ABC transporter ATPase subunit [K02045; EC 7.3.2.3]

Modules complete in this genome:
- Cysteine biosynthesis, serine => cysteine (M00021)
- Sulfide oxidation, sulfide => sulfur (M00985)
